# Styrene degradation - Flagellimonas lutaonensis
KEGG pathway mlt00643
Organism: Flagellimonas lutaonensis (Prokaryotes > Bacteria > Bacteroidota > Flagellimonas)
Derived from the reference map by orthology, which does not show that the pathway is active here.
Class: Metabolism > Xenobiotics biodegradation and metabolism

[Reactions]
Homogentisate => 4-Maleylacetoacetate. Homogentisate + Oxygen <=> 4-Maleylacetoacetate (R02519, EC 1.13.11.5). Catalysed by homogentisate 1,2-dioxygenase: VC82_1909.
4-Fumarylacetoacetate => Fumarate + Acetoacetate. Acetoacetate + Fumarate <=> 4-Fumarylacetoacetate + H2O (R01364, EC 3.7.1.2). Catalysed by fumarylacetoacetase: VC82_1908.
Acrylamide => Acrylic acid. Acrylic acid + Ammonia <=> Acrylamide + H2O (R05551, EC 3.5.1.4). Catalysed by amidase: VC82_2312.
2-Phenylacetamide => Phenylacetic acid. 2-Phenylacetamide + H2O <=> Phenylacetic acid + Ammonia (R02540, EC 3.5.1.4). Catalysed by amidase: VC82_2312.
Phenylacetonitrile => Phenylacetic acid. Phenylacetonitrile + 2 H2O <=> Phenylacetic acid + Ammonia (R07855, EC 3.5.5.1). Catalysed by nitrilase: VC82_1025.
